# Enzyme classification > EC_4 lyases

Organism: Aquilegia oxysepala
Source: MapMan bin assignment (PLAZA 5.0)

Enzyme classification > EC_4 lyases > EC_4.2 carbon-oxygen lyase (23):
Aqoxy144s009, Aqoxy1G01769, Aqoxy1G02890, Aqoxy1G03406, Aqoxy1G03487, Aqoxy1G03638, Aqoxy1G03639, Aqoxy1G03725, Aqoxy1G03949, Aqoxy1G04190, Aqoxy1G04204, Aqoxy2G01438, Aqoxy2G03284, Aqoxy2G03715, Aqoxy4G00122, Aqoxy4G01124, Aqoxy4G01901, Aqoxy4G03069, Aqoxy5G00156, Aqoxy5G00487, Aqoxy5G03928, Aqoxy7G00624, Aqoxy7G03444

Enzyme classification > EC_4 lyases > EC_4.3 carbon-nitrogen lyase (14):
Aqoxy1G00606 Aqoxy1G02525 Aqoxy1G03981 Aqoxy2G00364 Aqoxy2G00641 Aqoxy2G00687 Aqoxy2G04163 Aqoxy392s002 Aqoxy3G03808 Aqoxy3G03810 Aqoxy4G00169 Aqoxy5G01045 Aqoxy7G01024 Aqoxy7G02936

Enzyme classification > EC_4 lyases > EC_4.4 carbon-sulfur lyase (1):
Aqoxy7G00578

Identifier: 50.4
Parent bin: Enzyme classification
Child terms with annotated genes: Enzyme classification > EC_4 lyases > EC_4.2 carbon-oxygen lyase (23); Enzyme classification > EC_4 lyases > EC_4.3 carbon-nitrogen lyase (14); Enzyme classification > EC_4 lyases > EC_4.4 carbon-sulfur lyase (1)
